A KEGG organism pathway
Organism: Thioalkalivibrio paradoxus (Prokaryotes > Bacteria > other Gammaproteobacteria > Thioalkalivibrio)
Derived from the reference map by orthology, which does not show that the pathway is active here.

## Reactions
  (2E)-5-Methylhexa-2,4-dienoyl-CoA => 3-Hydroxy-5-methylhex-4-enoyl-CoA. (2E)-5-Methylhexa-2,4-dienoyl-CoA + H2O <=> 3-Hydroxy-5-methylhex-4-enoyl-CoA (R08093, EC 4.2.1.17). Catalysed by 3-hydroxyacyl-CoA dehydrogenase / enoyl-CoA hydratase / 3-hydroxybutyryl-CoA epimerase: THITH_07010.
  3-Hydroxy-5-methylhex-4-enoyl-CoA => 5-Methyl-3-oxo-4-hexenoyl-CoA. 3-Hydroxy-5-methylhex-4-enoyl-CoA + NAD+ <=> 5-Methyl-3-oxo-4-hexenoyl-CoA + NADH + H+ (R08094, EC 1.1.1.35). Catalysed by 3-hydroxyacyl-CoA dehydrogenase / enoyl-CoA hydratase / 3-hydroxybutyryl-CoA epimerase: THITH_07010.
  cis-2-Methyl-5-isopropylhexa-2,5-dienoyl-CoA => 3-Hydroxy-2,6-dimethyl-5-methylene-heptanoyl-CoA. cis-2-Methyl-5-isopropylhexa-2,5-dienoyl-CoA + H2O <=> 3-Hydroxy-2,6-dimethyl-5-methylene-heptanoyl-CoA (R06411, EC 4.2.1.17). Catalysed by 3-hydroxyacyl-CoA dehydrogenase / enoyl-CoA hydratase / 3-hydroxybutyryl-CoA epimerase: THITH_07010.
  trans-2-Methyl-5-isopropylhexa-2,5-dienoyl-CoA => 3-Hydroxy-2,6-dimethyl-5-methylene-heptanoyl-CoA. trans-2-Methyl-5-isopropylhexa-2,5-dienoyl-CoA + H2O <=> 3-Hydroxy-2,6-dimethyl-5-methylene-heptanoyl-CoA (R06412, EC 4.2.1.17). Catalysed by 3-hydroxyacyl-CoA dehydrogenase / enoyl-CoA hydratase / 3-hydroxybutyryl-CoA epimerase: THITH_07010.

Name of this pathway: Pinene, camphor and geraniol degradation - Thioalkalivibrio paradoxus
KEGG pathway tti00907
Class: Metabolism > Metabolism of terpenoids and polyketides
